Organism: Zea mays M37W
Source: MaizeGDB_E2P2_M37W E2P2 pathway table (computationally predicted pathway/genome database)

Reactions in order:
1. L-aspartate + IMP + GTP => adenylosuccinate + phosphate + GDP + 2 H+ (EC 6.3.4.4)
   enzyme: adenylosuccinate synthase, encoded by Zm00032ab006300, Zm00032ab056320, Zm00032ab084220
2. adenylosuccinate => AMP + fumarate (EC 4.3.2.2)
   enzyme: adenylosuccinate lyase, encoded by Zm00032ab015500, Zm00032ab412670
3. ATP + AMP <=> 2 ADP (EC 2.7.4.3)
   enzyme: adenylate kinase, encoded by Zm00032ab002690, Zm00032ab048680, Zm00032ab069070, Zm00032ab069090, Zm00032ab069100, Zm00032ab069120, Zm00032ab069140, Zm00032ab069150, Zm00032ab069170, Zm00032ab122090, Zm00032ab137490, Zm00032ab140780, Zm00032ab142610, Zm00032ab163410, Zm00032ab182980, Zm00032ab247960, Zm00032ab269760, Zm00032ab270580, Zm00032ab317440, Zm00032ab318980, Zm00032ab393160, Zm00032ab403000, Zm00032ab405380, Zm00032ab430250, Zm00032ab453260

Genes (30): Zm00032ab006300, Zm00032ab056320, Zm00032ab084220, Zm00032ab015500, Zm00032ab412670, Zm00032ab002690, Zm00032ab048680, Zm00032ab069070, Zm00032ab069090, Zm00032ab069100, Zm00032ab069120, Zm00032ab069140, Zm00032ab069150, Zm00032ab069170, Zm00032ab122090, Zm00032ab137490, Zm00032ab140780, Zm00032ab142610, Zm00032ab163410, Zm00032ab182980, Zm00032ab247960, Zm00032ab269760, Zm00032ab270580, Zm00032ab317440, Zm00032ab318980, Zm00032ab393160, Zm00032ab403000, Zm00032ab405380, Zm00032ab430250, Zm00032ab453260

Pathway name: adenosine ribonucleotides de novo biosynthesis

Identifier: PWY-7219
Pathway class: Purine Riboucleotide De Novo Biosynthesis
Linked pathways: IMP -> Inosine-5'-phosphate Biosynthesis; L-aspartate -> L-aspartate biosynthesis; ADP -> ATP biosynthesis -> adenosine deoxyribonucleotides de novo biosynthesis
Evidence in the reference record: experimental

Summary (from the reference record of this pathway):
The first purine nucleotide that is synthesized de novo is IMP (IMP). IMP is converted to adenylo-succinate by the enzyme adenylosuccinate synthetase, and the later is converted to the first adenosine nucleotide, AMP (AMP), by the action of adenylosuccinate lyase. AMP is phosphorylated to ADP and subsequently to ATP. The first reaction is catalyzed by adenylate kinase. Reactions that convert ADP to ATP are numerous and found in multiple pathways, including fueling pathways such as anaerobic respiration, TCA-cycle based aerobic respiration, fermentation, and glycolysis. However, a major source for this conversion is the ATP synthase complex, which is membrane bound and utilizes the proton gradient across membranes to phosphorylate ADP. This is the reaction depicted in this pathway. ADP can also be converted to the deoxy form. In bacterial systems genetic studies indicate that the majority of de novo purine biosynthetic genes are unlinked but may act as a single unit of regulation controlled by the `purR' repressor protein [PMID 2404765].
